Translation factors in Candidatus Rhodoluna planktonica MWH-Dar1

Genome GCF_001854225.1 (Actinomycetota); 10 of 21 orthologous groups present.

- TufA, Translation elongation factor EF-Tu, a GTPase (COG0050): A4Z71_RS06045 (WP_070955008.1, 396 aa)
- Pth, Peptidyl-tRNA hydrolase (COG0193; EC 3.1.1.29): A4Z71_RS01840 (WP_070954279.1, 194 aa)
  an N-acyl-L-alpha-aminoacyl-tRNA + H2O = an N-acyl-L-amino acid + a tRNA + H(+)
- PrfA, Protein chain release factor RF1 (COG0216): A4Z71_RS04815 (WP_070954791.1, 358 aa)
- Efp, Translation elongation factor P (EF-P)/translation initiation factor 5A (eIF-5A) (COG0231): A4Z71_RS03525 (WP_070954564.1, 187 aa)
- Tsf, Translation elongation factor EF-Ts (COG0264): A4Z71_RS02410 (WP_070954374.1, 275 aa)
- InfC, Translation initiation factor IF-3 (COG0290): A4Z71_RS04430 (WP_084028417.1, 212 aa)
- InfA, Translation initiation factor IF-1 (COG0361): A4Z71_RS05845 (WP_070954973.1, 73 aa)
- FusA, Translation elongation factor EF-G, a GTPase (COG0480): A4Z71_RS06050 (WP_070955009.1, 700 aa)
- InfB, Translation initiation factor IF-2, a GTPase (COG0532): A4Z71_RS04650 (WP_070954762.1, 902 aa)
- PrfB, Protein chain release factor PrfB (COG1186): A4Z71_RS02205 (WP_070955209.1, 368 aa)
Not found in this genome: SUI1 (COG0023), SUI2 (COG1093), GCD2 (COG1184), eRF1 (COG1503), GCD7 (COG1601), TIF6 (COG1976), EFB1 (COG2092), SelB (COG3276), PrfC (COG4108), TEF1 (COG5256), GCD11 (COG5257)
